# Protein homeostasis > ubiquitin-proteasome system > ubiquitin-fold protein deconjugation > ubiquitin deconjugation > UBP deubiquitinase activities > deubiquitinase (UBP3-4)

Organism: Gossypium hirsutum
Source: MapMan bin assignment (PLAZA 5.0)

Genes assigned to this bin (6):
Gohir.D12G086200 Gohir.A11G202200 Gohir.D03G037500 Gohir.D11G222150 Gohir.A12G088000 Gohir.A02G142900

Identifier: 19.2.3.1.1.2
Parent bin: Protein homeostasis > ubiquitin-proteasome system > ubiquitin-fold protein deconjugation > ubiquitin deconjugation > UBP deubiquitinase activities
